A KEGG organism pathway
Organism: Photobacterium atrarenae (Prokaryotes > Bacteria > other Gammaproteobacteria > Photobacterium)
The steps and any description are KEGG's general ones. This genome's genes are matched to them by orthology.
Only part of this genome's gene assignments is listed here.

Reactions:
- Phosphonoacetaldehyde => Acetaldehyde. Phosphonoacetaldehyde + H2O <=> Acetaldehyde + Orthophosphate (R00747, EC 3.11.1.1). Catalysed by phosphonoacetaldehyde hydrolase: NNL38_08955.
- Demethylphosphinothricin => N-Acetyldemethylphosphinothricin. Demethylphosphinothricin + Acetyl-CoA <=> N-Acetyldemethylphosphinothricin + CoA (R08871, EC 2.3.1.183). Catalysed by phosphinothricin acetyltransferase: NNL38_23465.
- L-Phosphinothricin => N-Acetylphosphinothricin. Acetyl-CoA + L-Phosphinothricin <=> CoA + N-Acetylphosphinothricin (R08938, EC 2.3.1.183). Catalysed by phosphinothricin acetyltransferase: NNL38_23465.
- 2-Aminoethylphosphonate => Phosphonoacetaldehyde. 2-Aminoethylphosphonate + Pyruvate <=> Phosphonoacetaldehyde + L-Alanine (R04152, EC 2.6.1.37). Catalysed by 2-aminoethylphosphonate-pyruvate transaminase: phnW (NNL38_08965).
- (1R)-(2-Amino-1-hydroxyethyl)phosphonate => Phosphonoacetaldehyde. (1R)-(2-Amino-1-hydroxyethyl)phosphonate <=> Phosphonoacetaldehyde + Ammonia (R13195, EC 4.3.1.33). Catalysed by (R)-1-hydroxy-2-aminoethylphosphonate ammonia-lyase: NNL38_08960.

The pathway described above: Phosphonate and phosphinate metabolism - Photobacterium atrarenae
KEGG pathway pate00440
Class: Metabolism > Metabolism of other amino acids
